# Lipid metabolism > glycerolipid biosynthesis > phosphatidylethanolamine > CDP-ethanolamine pathway > CTP:phosphorylethanolamine cytidylyltransferase

Organism: Calamus simplicifolius
Source: MapMan bin assignment (PLAZA 5.0)

Genes assigned to this bin (11):
CALSI_Maker00009319, CALSI_Maker00012271, CALSI_Maker00013587, CALSI_Maker00014305, CALSI_Maker00016249, CALSI_Maker00021512, CALSI_Maker00023768, CALSI_Maker00029693, CALSI_Maker00047760, CALSI_Maker00049594, CALSI_Maker00049630

Identifier: 5.2.4.1.3
Parent bin: Lipid metabolism > glycerolipid biosynthesis > phosphatidylethanolamine > CDP-ethanolamine pathway
